Tetrahydrofolate biosynthesis in Agromyces mariniharenae

Class: Cofactor biosynthesis. Proteins placed by automatic annotation (unreviewed entries).

Sub-pathway: 2-amino-4-hydroxy-6-hydroxymethyl-7,8-dihydropteridine diphosphate from 7,8-dihydroneopterin triphosphate
Step 3 of 4: dihydroneopterin aldolase (EC 4.1.2.25). Genes: folB (FYC51_11490, A0A5S4VC12)
  7,8-dihydroneopterin = 6-hydroxymethyl-7,8-dihydropterin + glycolaldehyde [RHEA:10540]
Step 4 of 4: 2-amino-4-hydroxy-6-hydroxymethyldihydropteridine diphosphokinase (EC 2.7.6.3). Genes: folK (FYC51_11495, A0A5S4VA28)
  6-hydroxymethyl-7,8-dihydropterin + ATP = (7,8-dihydropterin-6-yl)methyl diphosphate + AMP + H(+) [RHEA:11412]

Not placed at a step:
Other members. Genes: FYC51_00325 (A0A5S4V6P0)
